Organism: Actinacidiphila alni. Proteins placed by automatic annotation (unreviewed entries).

Sub-pathway: (S)-allantoin from urate
Step 1 of 3: factor independent urate hydroxylase (EC 1.7.3.3). Genes: SAMN05216251_10183 (A0A1I1X0R8)
  urate + O2 + H2O = 5-hydroxyisourate + H2O2 [RHEA:21368]

Pathway: urate degradation (purine metabolism) in Actinacidiphila alni.
